MapMan bin: Protein biosynthesis > ribosome biogenesis > small ribosomal subunit (SSU) > SSU proteome > component RPS4
Species: Brassica rapa
Database: MapMan bin assignment (PLAZA 5.0)
Identifier: 17.1.3.1.5
Parent bin: Protein biosynthesis > ribosome biogenesis > small ribosomal subunit (SSU) > SSU proteome

Genes assigned to this bin (6):
BraA02t04904Z, BraA02t05846Z, BraA03t09665Z, BraA03t10536Z, BraA10t43640Z, BraA10t44936Z
